A KEGG organism pathway
Organism: Aptenodytes forsteri (emperor penguin) (Eukaryotes > Animals > Birds > other Neoaves)
Genes are placed on KEGG's reference pathway by orthology. The organism may not use every step.
Only part of this genome's gene assignments is listed here.

[Reaction sequence 1 (genes listed for only part of it)]
Step 1: [Protein]-L-serine + UDP-N-acetyl-D-galactosamine => Tn antigen. UDP-N-acetyl-D-galactosamine + [Protein]-L-serine <=> UDP + Tn antigen (R05907, EC 2.4.1.41). Catalysed by polypeptide N-acetylgalactosaminyltransferase: GALNTL6 (103893304), GALNT7 (103893305), GALNT13 (103893864), GALNT5 (103893887), GALNT9 (103894866), GALNT3 (103895333), GALNT17 (103896535), GALNT16 (103898907), GALNT1 (103899685), GALNT12 (103900084), GALNT2 (103900973), 103903202, GALNT14 (103904194), GALNT10 (103904551), GALNT11 (103905986), GALNT6 (103906272), GALNT8 (103906594), GALNT15 (103906636), GALNT18 (103906775).
Step 2: Tn antigen => Thomsen-Friedenreich antigen. UDP-D-galactose + Tn antigen <=> UDP + Thomsen-Friedenreich antigen (R05908, EC 2.4.1.122). Catalysed by glycoprotein-N-acetylgalactosamine 3-beta-galactosyltransferase: 103903019, C1GALT1 (103904830); C1GALT1-specific chaperone 1: C1GALT1C1 (103895641).
Step 3: Thomsen-Friedenreich antigen => (Gal)1 (GalNAc)1 (GlcNAc)1 (Ser/Thr)1. UDP-N-acetyl-D-glucosamine + Thomsen-Friedenreich antigen <=> UDP + G00025 (R05912, EC 2.4.1.102). Catalysed by beta-1,3-galactosyl-O-glycosyl-glycoprotein beta-1,6-N-acetylglucosaminyltransferase: GCNT1 (103903950); N-acetylglucosaminyltransferase 3, mucin type: 103906008; beta-1,6-N-acetylglucosaminyltransferase 4: GCNT4 (103899437).
Step 4: From the product of step 1: Tn antigen => (GalNAc)1 (GlcNAc)1 (Ser/Thr)1. Reaction R05909.
Step 5: (GalNAc)1 (GlcNAc)1 (Ser/Thr)1 => (GalNAc)1 (GlcNAc)2 (Ser/Thr)1. UDP-N-acetyl-D-glucosamine + G00028 <=> UDP + G00029 (R05915, EC 2.4.1.148). Catalysed by N-acetylglucosaminyltransferase 3, mucin type: 103906008.
Step 6: From the product of step 1: Tn antigen => (GalNAc)1 (GlcNAc)1 (Ser/Thr)1. UDP-N-acetyl-D-glucosamine + Tn antigen <=> UDP + G00031 (R05910, EC 2.4.1.102). Catalysed by beta-1,3-galactosyl-O-glycosyl-glycoprotein beta-1,6-N-acetylglucosaminyltransferase: GCNT1.

[Further reactions]
* Tn antigen => Sialyl-Tn antigen. CMP-N-acetylneuraminate + Tn antigen <=> CMP + Sialyl-Tn antigen (R05911, EC 2.4.3.3). Catalysed by alpha-N-acetylgalactosaminide alpha-2,6-sialyltransferase (sialyltransferase 7A): ST6GALNAC1 (103899029).
* Thomsen-Friedenreich antigen => Sialyl T antigen. CMP-N-acetylneuraminate + Thomsen-Friedenreich antigen <=> CMP + Sialyl T antigen (R05913, EC 2.4.3.4). Catalysed by beta-galactoside alpha-2,3-sialyltransferase (sialyltransferase 4A): ST3GAL1 (103894562); beta-galactoside alpha-2,3-sialyltransferase (sialyltransferase 4B): ST3GAL2 (103908471).
* Sialyl T antigen => (Gal)1 (GalNAc)1 (Neu5Ac)2 (Ser/Thr)1. CMP-N-acetylneuraminate + Sialyl T antigen <=> CMP + G00027 (R05914, EC 2.4.3.3, 2.4.3.7). Catalysed by N-acetylgalactosaminide alpha-2,6-sialyltransferase (sialyltransferase 7C): ST6GALNAC3 (103905686); N-acetylgalactosaminide alpha-2,6-sialyltransferase (sialyltransferase 7D): ST6GALNAC4 (103905277); alpha-N-acetylgalactosaminide alpha-2,6-sialyltransferase (sialyltransferase 7A): ST6GALNAC1; alpha-N-acetylgalactosaminide alpha-2,6-sialyltransferase (sialyltransferase 7B): ST6GALNAC2 (103899028).
* Thomsen-Friedenreich antigen => (Gal)1 (GalNAc)1 (Neu5Ac)1 (Ser/Thr)1. CMP-N-acetylneuraminate + Thomsen-Friedenreich antigen <=> CMP + G10794 (R12704, EC 2.4.3.3). Catalysed by alpha-N-acetylgalactosaminide alpha-2,6-sialyltransferase (sialyltransferase 7A): ST6GALNAC1; alpha-N-acetylgalactosaminide alpha-2,6-sialyltransferase (sialyltransferase 7B): ST6GALNAC2.
* Thomsen-Friedenreich antigen => (Gal)1 (GalNAc)1 (GlcNAc)1 (Ser/Thr)1. UDP-N-acetyl-D-glucosamine + Thomsen-Friedenreich antigen <=> UDP + G13153 (R12705). Catalysed by beta-1,3-N-acetylglucosaminyltransferase 3: B3GNT3 (103899393).
* (GalNAc)1 (GlcNAc)1 (Ser/Thr)1 => (Gal)1 (GalNAc)1 (GlcNAc)1 (Ser/Thr)1. UDP-D-galactose + G00031 <=> UDP + G00032 (R07628, EC 2.4.1.-). Catalysed by beta-1,4-galactosyltransferase 5: B4GALT5 (103901720).

Name of this pathway: Mucin type O-glycan biosynthesis - Aptenodytes forsteri (emperor penguin)
KEGG pathway afor00512
Class: Metabolism > Glycan biosynthesis and metabolism
